One subsystem of EMBL GEMs Paenibacillus assamensis DSM 18201, a genome-scale metabolic model of Paenibacillus assamensis DSM 18201: 5 reactions and 7 genes.
The model file names no subsystems; reactions are grouped by the subsystem or pathway that their identifiers have in BiGG, VMH, KEGG or MetaCyc, so a group may be only a fragment of its pathway.

reaction | equation | compartment | EC | gene rule | PMID
Glutamine synthetase | ATP + L-Glutamate + Ammonium → ADP + L-Glutamine + H+ + Phosphate | cytosol | 6.3.1.2 | WP_028593006.1 or WP_028593643.1 | -
Glutaminase | L-Glutamine + H2O → L-Glutamate + Ammonium | cytosol | 6.3.5.5 | WP_028595492.1 or WP_084508858.1 | -
Glutamate dehydrogenase  NAD | L-Glutamate + H2O + NAD+ → 2-Oxoglutarate + H+ + NADH + Ammonium | cytosol | 1.4.1.4 | WP_028593474.1 | -
Glutamate dehydrogenase (NADP) | L-Glutamate + H2O + NADP+ ⇌ 2-Oxoglutarate + H+ + NADPH + Ammonium | cytosol | 1.4.1.4 | WP_028593474.1 | -
Glutamate synthase (NADPH) | 2-Oxoglutarate + L-Glutamine + H+ + NADPH → 2 L-Glutamate + NADP+ | cytosol | 1.4.1.13 | WP_028593319.1 and WP_028593681.1 | -

Genes: WP_028593006.1, WP_028593643.1, WP_028593474.1, WP_028595492.1, WP_084508858.1, WP_028593319.1, WP_028593681.1

Subsystem: Glutamate metabolism